Pathway: Base excision repair - Borrelia finlandensis
KEGG pathway bff03410
Organism: Borrelia finlandensis (Prokaryotes > Bacteria > Spirochaetota > Borreliella)
The steps and any description are KEGG's general ones. This genome's genes are matched to them by orthology.
Class: Genetic Information Processing > Replication and repair

Base excision repair (BER) is the predominant DNA damage repair pathway for the processing of small base lesions, derived from oxidation and alkylation damages. BER is normally defined as DNA repair initiated by lesion-specific DNA glycosylases and completed by either of the two sub-pathways: short-patch BER where only one nucleotide is replaced and long-patch BER where 2-13 nucleotides are replaced. Each sub-pathway of BER relies on the formation of protein complexes that assemble at the site of the DNA lesion and facilitate repair in a coordinated fashion. This process of complex formation appears to provide an increase in specificity and efficiency to the BER pathway, thereby facilitating the maintenance of genome integrity by preventing the accumulation of highly toxic repair intermediates.

[Genes]
* nth (QIA19_04295): endonuclease III domain-containing protein [K10773; EC 3.2.2.-, 4.2.99.18]
* ung (QIA19_00795): uracil-DNA glycosylase [K03648; EC 3.2.2.27]
* QIA19_02630: DNA-3-methyladenine glycosylase [K03652; EC 3.2.2.21]
* QIA19_00600: hypothetical protein [K21929; EC 3.2.2.27]
* xth (QIA19_03180): exodeoxyribonuclease III [K01142; EC 3.1.11.2]
* polA (QIA19_03260): DNA polymerase I [K02335; EC 2.7.7.7]
* recJ (QIA19_01795): single-stranded-DNA-specific exonuclease RecJ [K07462; EC 3.1.-.-]
* ligA (QIA19_03280): NAD-dependent DNA ligase LigA [K01972; EC 6.5.1.2]
